N-acetylneuraminate degradation in Sparus aurata

Class: Amino-sugar metabolism. Proteins placed by automatic annotation (unreviewed entries).

Sub-pathway: D-fructose 6-phosphate from N-acetylneuraminate
Step 4 of 5: N-acetylglucosamine-6-phosphate deacetylase (EC 3.5.1.25). Genes: amdhd2 (A0A671VQU3)
  N-acetyl-D-glucosamine 6-phosphate + H2O = D-glucosamine 6-phosphate + acetate [RHEA:22936]

Not placed at a step:
Member: N-acylglucosamine 2-epimerase (EC 5.1.3.8). Genes: renbp (A0A671XXA4)
  an N-acyl-D-glucosamine = an N-acyl-D-mannosamine [RHEA:19033]
